Tetrahydrofolate interconversion in Burkholderia paludis

Class: One-carbon metabolism. Proteins placed by automatic annotation (unreviewed entries).

Member: glycine hydroxymethyltransferase (EC 2.1.2.1). Genes: glyA (BPA30113_04033, A0A6J5E5C5), glyA (BPA30113_02490, A0A6J5EJF8)
  (6R)-5,10-methylene-5,6,7,8-tetrahydrofolate + glycine + H2O = (6S)-5,6,7,8-tetrahydrofolate + L-serine [RHEA:15481]
Member: methylenetetrahydrofolate reductase (NADH) (EC 1.5.1.54); methylenetetrahydrofolate reductase [NAD(P)H] (EC 1.5.1.20). Genes: BPA30113_03566 (A0A6J5DLU8), BPA30113_06391 (A0A6J5ERL8)
  (6S)-5-methyl-5,6,7,8-tetrahydrofolate + NAD(+) = (6R)-5,10-methylene-5,6,7,8-tetrahydrofolate + NADH + H(+) [RHEA:19821]
Member: methylenetetrahydrofolate dehydrogenase (NADP(+)) (EC 1.5.1.5); methenyltetrahydrofolate cyclohydrolase (EC 3.5.4.9). Genes: folD (BPA30113_04163, A0A6P2NB08)
  (6R)-5,10-methylene-5,6,7,8-tetrahydrofolate + NADP(+) = (6R)-5,10-methenyltetrahydrofolate + NADPH [RHEA:22812]
  (6R)-5,10-methenyltetrahydrofolate + H2O = (6R)-10-formyltetrahydrofolate + H(+) [RHEA:23700]
